S-adenosyl-L-methionine biosynthesis in Aspergillus candidus

Class: Amino-acid biosynthesis. Proteins placed by automatic annotation (unreviewed entries).

Sub-pathway: S-adenosyl-L-methionine from L-methionine
Step 1 of 1: methionine adenosyltransferase (EC 2.5.1.6). Genes: BDW47DRAFT_101965 (A0A2I2FH30)
  L-methionine + ATP + H2O = S-adenosyl-L-methionine + phosphate + diphosphate [RHEA:21080]

Not placed at a step:
Other members. Genes: BDW47DRAFT_110897 (A0A2I2F3J8)
